Glyoxylate cycle in Roseinatronobacter bogoriensis subsp. barguzinensis

Class: Carbohydrate metabolism. Proteins placed by automatic annotation (unreviewed entries).

Sub-pathway: (S)-malate from isocitrate
Step 2 of 2: malate synthase (EC 2.3.3.9). Genes: glcB (BG454_12030, A0A2K8KAJ9)
  glyoxylate + acetyl-CoA + H2O = (S)-malate + CoA + H(+) [RHEA:18181]
